MapMan bin: Nutrient uptake > metal homeostasis > iron
Species: Aegilops tauschii
Database: MapMan bin assignment (PLAZA 5.0)
Identifier: 25.4.2
Parent bin: Nutrient uptake > metal homeostasis
Child terms with annotated genes: Nutrient uptake > metal homeostasis > iron > regulation (24); Nutrient uptake > metal homeostasis > iron > chelation-based strategy uptake (32); Nutrient uptake > metal homeostasis > iron > iron storage (6); Nutrient uptake > metal homeostasis > iron > long-distance iron transport (7)

Nutrient uptake > metal homeostasis > iron > regulation (24):
- AET2Gv21135500
- AET1Gv20675700
- AET3Gv20635000
- AET7Gv21019000
- AET5Gv20040600
- AET4Gv20348900
- AET6Gv20524300
- AET2Gv20327100
- AET7Gv21345300
- AET4Gv20032100
- AET2Gv20458400
- AET4Gv20590900
- AET4Gv20738900
- AET3Gv21142300
- AET6Gv20111900
- AET5Gv21153100
- AET2Gv20637100
- AET1Gv20902300
- AET3Gv20055500
- AET0Gv20102900
- AET4Gv20031600
- AET3Gv21141900
- AET4Gv20032300
- AET4Gv20118400

Nutrient uptake > metal homeostasis > iron > chelation-based strategy uptake (32):
AET2Gv21069200 AET3Gv20787600 AET6Gv20627900 AET6Gv20109300 AET2Gv20867900 AET2Gv20842600 AET2Gv20082500 AET2Gv20155400 AET7Gv21018100 AET6Gv20110000 AET2Gv20645000 AET7Gv20414400 AET4Gv20483300 AET4Gv20870300 AET1Gv20345600 AET2Gv21215600 AET0Gv20142400 AET2Gv20945000 AET2Gv20645100 AET6Gv20078000 AET6Gv20078300 AET2Gv20187500 AET4Gv20870100 AET6Gv20610100 AET6Gv20628200
AET6Gv20628100 AET6Gv20942400 AET6Gv20403200 AET6Gv20404200 AET6Gv20967500 AET6Gv20610400 AET2Gv20843900

Nutrient uptake > metal homeostasis > iron > iron storage (6):
- AET7Gv21281500
- AET2Gv20740000
- AET6Gv20438900
- AET5Gv20497800
- AET4Gv20282500
- AET7Gv21018200

Nutrient uptake > metal homeostasis > iron > long-distance iron transport (7):
- AET1Gv20724100
- AET6Gv20652200
- AET4Gv20610500
- AET4Gv20771800
- AET1Gv20522500
- AET5Gv20349300
- AET7Gv20905800
